Cell cycle organisation > mitosis and meiosis > sister chromatid separation > spindle assembly checkpoint machinery
Quercus lobata, MapMan bin assignment (PLAZA 5.0)

Identifier: 13.3.4.5
Parent bin: Cell cycle organisation > mitosis and meiosis > sister chromatid separation
Child terms with annotated genes: Cell cycle organisation > mitosis and meiosis > sister chromatid separation > spindle assembly checkpoint machinery > mitotic checkpoint kinase (BUB1) (1); Cell cycle organisation > mitosis and meiosis > sister chromatid separation > spindle assembly checkpoint machinery > checkpoint protein (BUB3) (2); Cell cycle organisation > mitosis and meiosis > sister chromatid separation > spindle assembly checkpoint machinery > checkpoint protein (MAD1) (1); Cell cycle organisation > mitosis and meiosis > sister chromatid separation > spindle assembly checkpoint machinery > checkpoint protein (MAD2) (3); Cell cycle organisation > mitosis and meiosis > sister chromatid separation > spindle assembly checkpoint machinery > checkpoint protein (MAD3/BUBR1) (2); Cell cycle organisation > mitosis and meiosis > sister chromatid separation > spindle assembly checkpoint machinery > mitotic checkpoint kinase (MPS1) (1); Cell cycle organisation > mitosis and meiosis > sister chromatid separation > spindle assembly checkpoint machinery > checkpoint protein (TANMEI) (1); Cell cycle organisation > mitosis and meiosis > sister chromatid separation > spindle assembly checkpoint machinery > checkpoint protein (RAD17) (1)

Cell cycle organisation > mitosis and meiosis > sister chromatid separation > spindle assembly checkpoint machinery > mitotic checkpoint kinase (BUB1) (1):
- LOC115958140 (protein kinase and Mad3-BUB1-I domain-containing protein)

Cell cycle organisation > mitosis and meiosis > sister chromatid separation > spindle assembly checkpoint machinery > checkpoint protein (BUB3) (2):
LOC115969541 QL03p070017

Cell cycle organisation > mitosis and meiosis > sister chromatid separation > spindle assembly checkpoint machinery > checkpoint protein (MAD1) (1):
- MAD1 (mitotic checkpoint family protein)

Cell cycle organisation > mitosis and meiosis > sister chromatid separation > spindle assembly checkpoint machinery > checkpoint protein (MAD2) (3):
QL03p055286, QL11p019873, QL11p019923

Cell cycle organisation > mitosis and meiosis > sister chromatid separation > spindle assembly checkpoint machinery > checkpoint protein (MAD3/BUBR1) (2):
- BUBR1 (BUB1-related (BUB1: budding uninhibited by benzymidazol 1))
- LOC115954525 (Mad3/BUB1 homology region 1)

Cell cycle organisation > mitosis and meiosis > sister chromatid separation > spindle assembly checkpoint machinery > mitotic checkpoint kinase (MPS1) (1):
PPK1

Cell cycle organisation > mitosis and meiosis > sister chromatid separation > spindle assembly checkpoint machinery > checkpoint protein (TANMEI) (1):
- QL02p010842

Cell cycle organisation > mitosis and meiosis > sister chromatid separation > spindle assembly checkpoint machinery > checkpoint protein (RAD17) (1):
- QL09p035258
